Pyridoxal 5'-phosphate salvage in Arsukibacterium tuosuense

Class: Cofactor metabolism. Proteins placed by automatic annotation (unreviewed entries).

Sub-pathway: pyridoxal 5'-phosphate from pyridoxine 5'-phosphate
Step 1 of 1: pyridoxal 5'-phosphate synthase (EC 1.4.3.5). Genes: pdxH (SAMN06297280_1138, A0A285IF59)
  pyridoxine 5'-phosphate + O2 = pyridoxal 5'-phosphate + H2O2 [RHEA:15149]
  pyridoxamine 5'-phosphate + O2 + H2O = pyridoxal 5'-phosphate + H2O2 + NH4(+) [RHEA:15817]
